Pathway: Flagellar assembly - Chlamydia caviae
KEGG pathway cca02040
Organism: Chlamydia caviae (Prokaryotes > Bacteria > Chlamydiota > Chlamydia)
Derived from the reference map by orthology, which does not show that the pathway is active here.
Class: Cellular Processes > Cell motility

[Genes]
* CCA_00907: secretory protein, YscJ/FliF family [K02409]
* CCA_00908: conserved hypothetical protein [K02411]
* CCA_00909: virulence factor transport ATPase, putative [K02412; EC 7.4.2.8]
* sctQ (CCA_00038): type III secretion translocase SctQ [K02417]
* flhA (CCA_00428): protein export protein, FHIPEP family [K02400]
* rpoD (CCA_01001): RNA polymerase sigma factor, sigma-70 family [K03086]
* CCA_00986: RNA polymerase sigma factor, sigma-54 family [K03092]
* CCA_00429: RNA polymerase sigma factor, sigma-70 family [K02405]
